A KEGG organism pathway
Organism: Tabrizicola piscis (Prokaryotes > Bacteria > Alphaproteobacteria > Tabrizicola)
Genes are placed on KEGG's reference pathway by orthology. The organism may not use every step.

## Reaction sequence 1
(1) alpha-D-Glucose => alpha-D-Glucose 6-phosphate. ATP + alpha-D-Glucose <=> ADP + alpha-D-Glucose 6-phosphate (R01786, EC 2.7.1.2). Catalysed by glucokinase: EI545_00320.
(2) alpha-D-Glucose 6-phosphate <=> D-Fructose 6-phosphate (R13199, EC 5.3.1.9). Catalysed by glucose-6-phosphate isomerase: EI545_00450.
(3) D-Fructose 6-phosphate => D-Fructose 1,6-bisphosphate. ATP + D-Fructose 6-phosphate <=> ADP + D-Fructose 1,6-bisphosphate (R00756, EC 2.7.1.11). Catalysed by 6-phosphofructokinase 2: EI545_07315.
(4) D-Fructose 1,6-bisphosphate <=> Glycerone phosphate + D-Glyceraldehyde 3-phosphate (R01068, EC 4.1.2.13). Catalysed by fructose-bisphosphate aldolase, class I: EI545_19600.
(5) Glycerone phosphate <=> D-Glyceraldehyde 3-phosphate. D-Glyceraldehyde 3-phosphate <=> Glycerone phosphate (R01015, EC 5.3.1.1). Catalysed by triosephosphate isomerase (TIM): EI545_01280.
(6) D-Glyceraldehyde 3-phosphate <=> 3-Phospho-D-glyceroyl phosphate. D-Glyceraldehyde 3-phosphate + Orthophosphate + NAD+ <=> 3-Phospho-D-glyceroyl phosphate + NADH + H+ (R01061, EC 1.2.1.12). Catalysed by glyceraldehyde 3-phosphate dehydrogenase (phosphorylating): EI545_14150, gap (EI545_19960).
(7) 3-Phospho-D-glyceroyl phosphate <=> 3-Phospho-D-glycerate. ATP + 3-Phospho-D-glycerate <=> ADP + 3-Phospho-D-glyceroyl phosphate (R01512, EC 2.7.2.3). Catalysed by phosphoglycerate kinase: EI545_19605.
(8) 3-Phospho-D-glycerate <=> 2-Phospho-D-glycerate. 2-Phospho-D-glycerate <=> 3-Phospho-D-glycerate (R01518, EC 5.4.2.12). Catalysed by 2,3-bisphosphoglycerate-independent phosphoglycerate mutase: EI545_13430.
(9) 2-Phospho-D-glycerate <=> Phosphoenolpyruvate. 2-Phospho-D-glycerate <=> Phosphoenolpyruvate + H2O (R00658, EC 4.2.1.11). Catalysed by enolase 1/2/3: EI545_19655.
(10) Phosphoenolpyruvate => Pyruvate. ATP + Pyruvate <=> ADP + Phosphoenolpyruvate (R00200, EC 2.7.1.40). Catalysed by pyruvate kinase: pyk (EI545_09260).

## Reaction sequence 2
(1) Oxaloacetate => Phosphoenolpyruvate. ATP + Oxaloacetate <=> ADP + Phosphoenolpyruvate + CO2 (R00341, EC 4.1.1.49). Catalysed by phosphoenolpyruvate carboxykinase (ATP): EI545_08270.
(2) Phosphoenolpyruvate <=> 2-Phospho-D-glycerate. Reaction R00658 (EI545_19655), as in step 9 of reaction sequence 1.
(3) 2-Phospho-D-glycerate <=> 3-Phospho-D-glycerate. Reaction R01518 (EI545_13430), as in step 8 of reaction sequence 1.
(4) 3-Phospho-D-glycerate <=> 3-Phospho-D-glyceroyl phosphate. Reaction R01512 (EI545_19605), as in step 7 of reaction sequence 1.
(5) 3-Phospho-D-glyceroyl phosphate <=> D-Glyceraldehyde 3-phosphate. Reaction R01061 (EI545_14150, gap), as in step 6 of reaction sequence 1.
(6) D-Glyceraldehyde 3-phosphate <=> Glycerone phosphate. Reaction R01015 (EI545_01280), as in step 5 of reaction sequence 1.
(7) Glycerone phosphate + D-Glyceraldehyde 3-phosphate <=> D-Fructose 1,6-bisphosphate. Reaction R01068 (EI545_19600), as in step 4 of reaction sequence 1.
(8) D-Fructose 1,6-bisphosphate => D-Fructose 6-phosphate. D-Fructose 1,6-bisphosphate + H2O <=> D-Fructose 6-phosphate + Orthophosphate (R00762, EC 3.1.3.11). Catalysed by fructose-1,6-bisphosphatase II / sedoheptulose-1,7-bisphosphatase: glpX (EI545_05685).

## Reaction sequence 3
(1) Pyruvate + Thiamin diphosphate => 2-(alpha-Hydroxyethyl)thiamine diphosphate. Pyruvate + Thiamin diphosphate <=> 2-(alpha-Hydroxyethyl)thiamine diphosphate + CO2 (R00014, EC 1.2.4.1). Catalysed by pyruvate dehydrogenase E1 component subunit alpha: pdhA (EI545_19590); pyruvate dehydrogenase E1 component subunit beta: EI545_19585; pyruvate dehydrogenase E1 component: EI545_20815.
(2) 2-(alpha-Hydroxyethyl)thiamine diphosphate + Enzyme N6-(lipoyl)lysine <=> [Dihydrolipoyllysine-residue acetyltransferase] S-acetyldihydrolipoyllysine + Thiamin diphosphate (R03270, EC 1.2.4.1). Catalysed by pyruvate dehydrogenase E1 component subunit alpha: pdhA; pyruvate dehydrogenase E1 component subunit beta: EI545_19585; pyruvate dehydrogenase E1 component: EI545_20815.
(3) [Dihydrolipoyllysine-residue acetyltransferase] S-acetyldihydrolipoyllysine <=> Acetyl-CoA + Enzyme N6-(dihydrolipoyl)lysine. Acetyl-CoA + Enzyme N6-(dihydrolipoyl)lysine <=> CoA + [Dihydrolipoyllysine-residue acetyltransferase] S-acetyldihydrolipoyllysine (R02569, EC 2.3.1.12). Catalysed by pyruvate dehydrogenase E2 component (dihydrolipoyllysine-residue acetyltransferase): EI545_19580.
  Alternative to steps 1-3: Pyruvate => Acetyl-CoA. Pyruvate + CoA + NAD+ <=> Acetyl-CoA + CO2 + NADH + H+ (R00209, EC 1.2.1.104). Catalysed by pyruvate dehydrogenase E1 component subunit alpha: pdhA; pyruvate dehydrogenase E1 component subunit beta: EI545_19585; pyruvate dehydrogenase E1 component: EI545_20815; dihydrolipoyl dehydrogenase: lpdA (EI545_07055), lpdA (EI545_19910); pyruvate dehydrogenase E2 component (dihydrolipoyllysine-residue acetyltransferase): EI545_19580.
(4) Enzyme N6-(dihydrolipoyl)lysine <=> Enzyme N6-(lipoyl)lysine. Enzyme N6-(dihydrolipoyl)lysine + NAD+ <=> Enzyme N6-(lipoyl)lysine + NADH + H+ (R07618, EC 1.8.1.4). Catalysed by dihydrolipoyl dehydrogenase: lpdA.

## Further reactions
  alpha-D-Glucose <=> beta-D-Glucose (R01602, EC 5.1.3.3). Catalysed by aldose 1-epimerase: EI545_02705.
  beta-D-Glucose => beta-D-Glucose 6-phosphate. ATP + beta-D-Glucose <=> ADP + beta-D-Glucose 6-phosphate (R01600, EC 2.7.1.2). Catalysed by glucokinase: EI545_00320.
  alpha-D-Glucose 6-phosphate <=> beta-D-Glucose 6-phosphate (R02739, EC 5.3.1.9). Catalysed by glucose-6-phosphate isomerase: EI545_00450.
  alpha-D-Glucose 6-phosphate <=> beta-D-Fructose 6-phosphate (R02740, EC 5.3.1.9). Catalysed by glucose-6-phosphate isomerase: EI545_00450.
  Pyruvate <=> Phosphoenolpyruvate. ATP + Pyruvate + Orthophosphate <=> AMP + Phosphoenolpyruvate + Diphosphate (R00206, EC 2.7.9.1). Catalysed by pyruvate, orthophosphate dikinase: EI545_02560.
  Acetyl-CoA => Acetate. ATP + Acetate + CoA <=> ADP + Acetyl-CoA + Orthophosphate (R00229, EC 6.2.1.13). Catalysed by acetate---CoA ligase (ADP-forming): EI545_14065.
  Acetate => Acetyl-CoA. ATP + Acetate + CoA <=> AMP + Diphosphate + Acetyl-CoA (R00235, EC 6.2.1.1). Catalysed by acetyl-CoA synthetase: acs (EI545_07555).
  Acetaldehyde <=> Acetate. Acetaldehyde + NAD+ + H2O <=> Acetate + NADH + H+ (R00710, EC 1.2.1.3). Catalysed by aldehyde dehydrogenase (NAD+): EI545_01480, EI545_09885.
  Acetaldehyde <=> Acetate. Acetaldehyde + NADP+ + H2O <=> Acetate + NADPH + H+ (R00711, EC 1.2.1.-). Catalysed by aldehyde dehydrogenase: EI545_19380.
  (S)-Lactate <=> Pyruvate. (S)-Lactate + NAD+ <=> Pyruvate + NADH + H+ (R00703, EC 1.1.1.27). Catalysed by L-lactate dehydrogenase: EI545_16835.
  Ethanol <=> Acetaldehyde. Ethanol + NAD+ <=> Acetaldehyde + NADH + H+ (R00754, EC 1.1.1.1). Catalysed by S-(hydroxymethyl)glutathione dehydrogenase / alcohol dehydrogenase: EI545_02850.
  D-Glucose 1-phosphate <=> alpha-D-Glucose 6-phosphate (R00959, EC 5.4.2.2). Catalysed by phosphoglucomutase: EI545_00505.

## Compounds on the reference map, across all species
Pyruvate; Acetyl-CoA; D-Glucose; Acetate; Oxaloacetate; Thiamin diphosphate; Phosphoenolpyruvate; Acetaldehyde; D-Fructose 6-phosphate; D-Glucose 1-phosphate; Glycerone phosphate; D-Glyceraldehyde 3-phosphate; (S)-Lactate; 3-Phospho-D-glycerate; beta-D-Glucose; 3-Phospho-D-glyceroyl phosphate; alpha-D-Glucose; D-Fructose 1,6-bisphosphate; Ethanol; 2-Phospho-D-glycerate; alpha-D-Glucose 6-phosphate; 2,3-Bisphospho-D-glycerate; beta-D-Glucose 6-phosphate; Salicin; 2-(alpha-Hydroxyethyl)thiamine diphosphate; Arbutin; Arbutin 6-phosphate; Salicin 6-phosphate; Enzyme N6-(lipoyl)lysine; Enzyme N6-(dihydrolipoyl)lysine; [Dihydrolipoyllysine-residue acetyltransferase] S-acetyldihydrolipoyllysine

The pathway described above: Glycolysis / Gluconeogenesis - Tabrizicola piscis
KEGG pathway taw00010
Class: Metabolism > Carbohydrate metabolism

Glycolysis is the process of converting glucose into pyruvate and generating small amounts of ATP (energy) and NADH (reducing power). It is a central pathway that produces important precursor metabolites: six-carbon compounds of glucose-6P and fructose-6P and three-carbon compounds of glycerone-P, glyceraldehyde-3P, glycerate-3P, phosphoenolpyruvate, and pyruvate. Acetyl-CoA, another important precursor metabolite, is produced by oxidative decarboxylation of pyruvate. When the enzyme genes of this pathway are examined in completely sequenced genomes, the reaction steps of three-carbon compounds from glycerone-P to pyruvate form a conserved core module, which is found in almost all organisms and which sometimes contains operon structures in bacterial genomes. Gluconeogenesis is a synthesis pathway of glucose from noncarbohydrate precursors. It is essentially a reversal of glycolysis with minor variations of alternative paths.

## Modules complete in this genome
  Glycolysis, core module involving three-carbon compounds (M00002)
  Gluconeogenesis, oxaloacetate => fructose-6P (M00003)
  Glycolysis (Embden-Meyerhof pathway), glucose => pyruvate (M00001)
  Pyruvate oxidation, pyruvate => acetyl-CoA (M00307)

## Related pathways
  Citrate cycle (TCA cycle); Pentose phosphate pathway; Starch and sucrose metabolism; Pyruvate metabolism; Propanoate metabolism; Carbon fixation by Calvin cycle
